L-leucine biosynthesis in Sporothrix schenckii ATCC 58251

Class: Amino-acid biosynthesis. Proteins placed by automatic annotation (unreviewed entries).

Sub-pathway: L-leucine from 3-methyl-2-oxobutanoate
Step 2 of 4: 3-isopropylmalate dehydratase (EC 4.2.1.33). Genes: HMPREF1624_04129 (U7PVK0)
  (2R,3S)-3-isopropylmalate = (2S)-2-isopropylmalate [RHEA:32287]
Step 3 of 4: 3-isopropylmalate dehydrogenase (EC 1.1.1.85). Genes: HMPREF1624_08612 (U7PKS3), HMPREF1624_06552 (U7PQJ9)
  (2R,3S)-3-isopropylmalate + NAD(+) = 4-methyl-2-oxopentanoate + CO2 + NADH [RHEA:32271]
